Organism: Mus musculus (translated from human by orthology)
Evidence: text mining, prediction, high-throughput screens or automatic expansion of pathway diagrams; not curated as such by hand

Text-mined or predicted regulation:
Rara (Retinoic acid receptor alpha) induces transcription of [this gene product] [ExTRI; PMID 10995752, 18992716]
Cebpb (CCAAT/enhancer-binding protein beta) induces transcription of [this gene product] [ExTRI; PMID 10995752]
Cebpg (CCAAT/enhancer-binding protein gamma) induces transcription of [this gene product] [ExTRI; PMID 10995752]
Hes1 (Transcription factor HES-1) induces transcription of [this gene product] [ExTRI; PMID 24265293]
Nr2f2 (COUP transcription factor 2) induces transcription of [this gene product] [ExTRI; PMID 10352676]
Pitx3 (Pituitary homeobox 3) induces transcription of [this gene product] [ExTRI; PMID 10585298]
Tp63 (Tumor protein 63) induces transcription of [this gene product] [ExTRI; PMID 23863842]
Transcription factors without a cited paper, each regulates transcription of [this gene product]: Atf4 [HOCOMOCO, ReMap, DoRothEA confidence C]; Cdx2, Tcf4 [ReMap, DoRothEA confidence D]; Cebpa [ARACNe-GTEx, PAZAR, DoRothEA confidence D]; Ctcf, E2f4, Egr1, Esr1, Foxa1, Gata2, Gata3, Mitf, Stat1, Tfap2c [PAZAR, DoRothEA confidence D]; Hnf4g [HOCOMOCO, JASPAR, ReMap, DoRothEA confidence C]; Spi1 [ENCODE-proximal, PAZAR, DoRothEA confidence D]

Target: Aldh2
Identifier: P47738
Protein name: Aldehyde dehydrogenase, mitochondrial